# Valine, leucine and isoleucine biosynthesis - Acinetobacter seifertii
KEGG pathway asei00290
Organism: Acinetobacter seifertii (Prokaryotes > Bacteria > other Gammaproteobacteria > Acinetobacter)
Genes are placed on KEGG's reference pathway by orthology. The organism may not use every step.
Class: Metabolism > Amino acid metabolism

## Valine/isoleucine biosynthesis, pyruvate => valine / 2-oxobutanoate => isoleucine (module M00019, complete in this genome)
Step 1: Pyruvate => (S)-2-Acetolactate. (S)-2-Acetolactate + CO2 <=> 2 Pyruvate (R00226, EC 2.2.1.6). Catalysed by acetolactate synthase I/II/III large subunit: I8T81_14210, I8T81_16115; acetolactate synthase I/III small subunit: ilvN (I8T81_16110).
Step 2: (S)-2-Acetolactate <=> 3-Hydroxy-3-methyl-2-oxobutanoic acid (R05071, EC 1.1.1.86). Catalysed by ketol-acid reductoisomerase: ilvC (I8T81_16105).
Step 3: 3-Hydroxy-3-methyl-2-oxobutanoic acid <=> (R)-2,3-Dihydroxy-3-methylbutanoate. (R)-2,3-Dihydroxy-3-methylbutanoate + NADP+ <=> 3-Hydroxy-3-methyl-2-oxobutanoic acid + NADPH + H+ (R04440, EC 1.1.1.86). Catalysed by ketol-acid reductoisomerase: ilvC.
  Alternative to steps 2-3: (S)-2-Acetolactate => (R)-2,3-Dihydroxy-3-methylbutanoate. (R)-2,3-Dihydroxy-3-methylbutanoate + NADP+ <=> (S)-2-Acetolactate + NADPH + H+ (R04439, EC 1.1.1.86). Catalysed by ketol-acid reductoisomerase: ilvC.
Step 4: (R)-2,3-Dihydroxy-3-methylbutanoate => 3-Methyl-2-oxobutanoic acid. (R)-2,3-Dihydroxy-3-methylbutanoate <=> 3-Methyl-2-oxobutanoic acid + H2O (R04441, EC 4.2.1.9). Catalysed by dihydroxy-acid dehydratase: ilvD (I8T81_00130).
Step 5: 3-Methyl-2-oxobutanoic acid => L-Valine. L-Valine + 2-Oxoglutarate <=> 3-Methyl-2-oxobutanoic acid + L-Glutamate (R01214, EC 2.6.1.42). Catalysed by branched-chain amino acid aminotransferase: I8T81_02960.
Step 6: New starting compound: 2-Oxobutanoate => (S)-2-Aceto-2-hydroxybutanoate. Pyruvate + 2-Oxobutanoate <=> (S)-2-Aceto-2-hydroxybutanoate + CO2 (R08648, EC 2.2.1.6). Catalysed by acetolactate synthase I/II/III large subunit: I8T81_14210, I8T81_16115; acetolactate synthase I/III small subunit: ilvN.
Step 7: (S)-2-Aceto-2-hydroxybutanoate <=> (R)-3-Hydroxy-3-methyl-2-oxopentanoate (R05069, EC 1.1.1.86). Catalysed by ketol-acid reductoisomerase: ilvC.
Step 8: (R)-3-Hydroxy-3-methyl-2-oxopentanoate <=> (R)-2,3-Dihydroxy-3-methylpentanoate. (R)-2,3-Dihydroxy-3-methylpentanoate + NADP+ <=> (R)-3-Hydroxy-3-methyl-2-oxopentanoate + NADPH + H+ (R05068, EC 1.1.1.86). Catalysed by ketol-acid reductoisomerase: ilvC.
Step 9: (R)-2,3-Dihydroxy-3-methylpentanoate => (S)-3-Methyl-2-oxopentanoic acid. (R)-2,3-Dihydroxy-3-methylpentanoate <=> (S)-3-Methyl-2-oxopentanoic acid + H2O (R05070, EC 4.2.1.9). Catalysed by dihydroxy-acid dehydratase: ilvD.
Step 10: (S)-3-Methyl-2-oxopentanoic acid => L-Isoleucine. L-Isoleucine + 2-Oxoglutarate <=> (S)-3-Methyl-2-oxopentanoic acid + L-Glutamate (R02199, EC 2.6.1.42). Catalysed by branched-chain amino acid aminotransferase: I8T81_02960.

## Leucine biosynthesis, 2-oxoisovalerate => 2-oxoisocaproate (module M00432, complete in this genome)
Step 1: 3-Methyl-2-oxobutanoic acid + Acetyl-CoA => alpha-Isopropylmalate. alpha-Isopropylmalate + CoA <=> Acetyl-CoA + 3-Methyl-2-oxobutanoic acid + H2O (R01213, EC 2.3.3.13). Catalysed by 2-isopropylmalate synthase: leuA (I8T81_16355).
Step 2: alpha-Isopropylmalate <=> (2R,3S)-3-Isopropylmalate. alpha-Isopropylmalate <=> 2-Isopropylmaleate + H2O (R03968, EC 4.2.1.33). Catalysed by 3-isopropylmalate/(R)-2-methylmalate dehydratase large subunit: leuC (I8T81_16645); 3-isopropylmalate/(R)-2-methylmalate dehydratase small subunit: leuD (I8T81_16640). Then: (2R,3S)-3-Isopropylmalate <=> 2-Isopropylmaleate + H2O (R04001, EC 4.2.1.33). Catalysed by 3-isopropylmalate/(R)-2-methylmalate dehydratase large subunit: leuC; 3-isopropylmalate/(R)-2-methylmalate dehydratase small subunit: leuD.
Step 3: (2R,3S)-3-Isopropylmalate => 4-Methyl-2-oxopentanoate. (2R,3S)-3-Isopropylmalate + NAD+ <=> (2S)-2-Isopropyl-3-oxosuccinate + NADH + H+ (R04426, EC 1.1.1.85). Catalysed by 3-isopropylmalate dehydrogenase: leuB (I8T81_16630). Then: 4-Methyl-2-oxopentanoate + CO2 <=> (2S)-2-Isopropyl-3-oxosuccinate (R01652). Non-enzymatic.

## Isoleucine biosynthesis, pyruvate => 2-oxobutanoate (module M00535, partly present)
Step 1: Pyruvate => (R)-2-Methylmalate. Reaction R07399. No gene is listed for this step.
Step 2: (R)-2-Methylmalate => 2-Methylmaleate. (R)-2-Methylmalate <=> 2-Methylmaleate + H2O (R03896, EC 4.2.1.35). Catalysed by 3-isopropylmalate/(R)-2-methylmalate dehydratase large subunit: leuC; 3-isopropylmalate/(R)-2-methylmalate dehydratase small subunit: leuD.
Step 3: 2-Methylmaleate => D-erythro-3-Methylmalate. 2-Methylmaleate + H2O <=> D-erythro-3-Methylmalate (R03898, EC 4.2.1.35). Catalysed by 3-isopropylmalate/(R)-2-methylmalate dehydratase large subunit: leuC; 3-isopropylmalate/(R)-2-methylmalate dehydratase small subunit: leuD.
Step 4: D-erythro-3-Methylmalate => 2-Oxobutanoate. 2-Oxobutanoate + CO2 + NADH + H+ <=> D-erythro-3-Methylmalate + NAD+ (R00994, EC 1.1.1.85). Catalysed by 3-isopropylmalate dehydrogenase: leuB.

## Further reactions
  L-Threonine => 2-Oxobutanoate. L-Threonine <=> 2-Oxobutanoate + Ammonia (R00996, EC 4.3.1.19). Catalysed by threonine dehydratase: I8T81_03570, ilvA (I8T81_08165).
  3-Methyl-2-oxobutanoic acid <=> L-Valine. L-Valine + Pyruvate <=> 3-Methyl-2-oxobutanoic acid + L-Alanine (R01215, EC 2.6.1.66). Catalysed by alanine-synthesizing transaminase: I8T81_11245.
  L-Leucine <=> 4-Methyl-2-oxopentanoate. L-Leucine + 2-Oxoglutarate <=> 4-Methyl-2-oxopentanoate + L-Glutamate (R01090, EC 2.6.1.42). Catalysed by branched-chain amino acid aminotransferase: I8T81_02960.

## Modules complete in this genome
  Valine/isoleucine biosynthesis, pyruvate => valine / 2-oxobutanoate => isoleucine (M00019)
  Isoleucine biosynthesis, threonine => 2-oxobutanoate => isoleucine (M00570)
  Leucine biosynthesis, 2-oxoisovalerate => 2-oxoisocaproate (M00432)
